Glycosphingolipid transport

Organism: Xenopus tropicalis
Source: Reactome R-XTR-9845576; GO: ceramide transport (GO:0035627)

Inferred computationally, by protein orthology, from the curated human pathway; names of forms and residue numbers follow that pathway's proteins.

Parent pathway: Transport of small molecules

References, PMID: 15907394, 31054928

Steps (the source gives no order):

(1) PLEKHA8 catalyzes transport of GlcCer to plasma membrane
GlcCer [Golgi membrane] → GlcCer [plasma membrane]
Catalyst: ARF1:PLEKHA8:PI4P dimer [Golgi membrane], glycolipid transfer activity
Where:
  GlcCer = beta-D-glucosyl-N-acylsphingosine
  ARF1:PLEKHA8:PI4P dimer = complex of 2 ARF1:PLEKHA8:PI4P
  ARF1:PLEKHA8:PI4P = complex of plekha8, PI4P, ARF1
  PI4P = 1-phosphatidyl-1D-myo-inositol 4-phosphate
References, PMID: 16103222, 17687330, 25382749, 15107860, 19940249
Follows, from another pathway: UGCG transfers glucose to ceramide (in Glycosphingolipid biosynthesis)

(2) CLN3 transports GalCer to plasma membrane
GalCer [endoplasmic reticulum membrane] → GalCer [plasma membrane]
Catalyst: cln3 [Golgi membrane], glycolipid transfer activity
Where:
  GalCer = galactosylceramide
References, PMID: 22545070, 23290777, 18317235, 31568712

(3) GLTP transports GSL from plasma membrane to ER membrane
GSL [plasma membrane] → GSL [endoplasmic reticulum membrane]
Catalyst: GLTP [cytosol], glycolipid transfer activity
Where:
  GSL = glycosphingolipid
References, PMID: 17105344, 17980653, 15329726, 32339554

(4) CPTP transports C1P from plasma membrane to Golgi membrane
C1P [plasma membrane] → C1P [Golgi membrane]
Catalyst: CPTP [cytosol], ceramide 1-phosphate transfer activity
Where:
  C1P = N-acylsphingosine 1-phosphate
References, PMID: 23863933, 34499882, 32339554
Follows, from another pathway: CERK phosphorylates CERA to form C1P (in Glycosphingolipid biosynthesis)

Members (5): arf1, cln3, cptp, gltp, plekha8